D-ribose degradation in Lomentospora prolificans

Class: Carbohydrate metabolism. Proteins placed by automatic annotation (unreviewed entries).

Sub-pathway: D-ribose 5-phosphate from beta-D-ribopyranose
Step 2 of 2: ribokinase (EC 2.7.1.15). Genes: jhhlp_003635 (A0A2N3N9H0), jhhlp_004265 (A0A2N3NB25)
  D-ribose + ATP = D-ribose 5-phosphate + ADP + H(+) [RHEA:13697]
